One subsystem of Path2Models BMID000000142047, a genome-scale metabolic model of Candida albicans (strain SC5314 / ATCC MYA-2876): 8 reactions and 6 genes.
The model assigns no subsystems; reactions are grouped by the KEGG pathway of their KEGG reaction, so a group may be only a fragment of its pathway. Arrows are two-way because the pipeline did not curate directions.

1. ATP:thiamine-diphosphate phosphotransferase, EC 2.7.4.15, 2.7.6.2
   Thiamin triphosphate + ADP <=> ATP + Thiamine diphosphate  (intracellular)
   Genes: CaO19_8707

2. ATP:thiamine diphosphotransferase, EC 2.7.6.2
   H(+) + AMP + Thiamine diphosphate <=> ATP + Thiamine  (intracellular)
   Genes: CaO19_8707

3. Thiamin-triphosphate phosphohydrolase, EC 3.6.1.28
   Thiamin triphosphate + H2O <=> H(+) + Thiamine diphosphate + phosphate  (intracellular)
   Genes: CaO19_8707

4. L-cysteine:[ThiI] sulfurtransferase, EC 2.8.1.7
   L-cysteine zwitterion + [Enzyme]-cysteine <=> L-alanine zwitterion + [Enzyme]-S-sulfanylcysteine  (intracellular)
   Genes: CaO19_7081

5. ATP:4-methyl-5-(2-hydroxyethyl)-thiazole 2-phosphotransferase, EC 2.7.1.50
   H(+) + ADP + 4-methyl-5-(2-phosphonatooxyethyl)thiazole(2-) <=> ATP + 5-(2-hydroxyethyl)-4-methylthiazole  (intracellular)
   Genes: CaO19_277 or CaO19_7909

6. ATP:4-amino-2-methyl-5-phosphomethylpyrimidine phosphotransferase, EC 2.7.4.7
   2-Methyl-4-amino-5-hydroxymethylpyrimidine diphosphate + ADP <=> ATP + 4-amino-2-methyl-5-phosphonatomethylpyrimidine(2-)  (intracellular)
   Genes: CaO19_8508 or CaO19_889

7. ATP:4-amino-5-hydroxymethyl-2-methylpyrimidine 5-phosphotransferase, EC 2.7.1.49
   H(+) + ADP + 4-amino-2-methyl-5-phosphonatomethylpyrimidine(2-) <=> ATP + 4-amino-5-hydroxymethyl-2-methylpyrimidine  (intracellular)
   Genes: CaO19_8508 or CaO19_889

8. 2-methyl-4-amino-5-hydroxymethylpyrimidine-diphosphate:4-methyl-5-(2-phosphoethyl)-thiazole 2-methyl-4-aminopyridine-5-methenyltransferase, EC 2.5.1.3
   H(+) + 2-Methyl-4-amino-5-hydroxymethylpyrimidine diphosphate + 4-methyl-5-(2-phosphonatooxyethyl)thiazole(2-) <=> diphosphate(3-) + thiamine(1+) monophosphate(2-)  (intracellular)
   Genes: CaO19_277 or CaO19_7909

Subsystem: Thiamine metabolism